A KEGG organism pathway
Organism: Rhizobium acidisoli (Prokaryotes > Bacteria > Alphaproteobacteria > Rhizobium)
Genes are placed on KEGG's reference pathway by orthology. The organism may not use every step.

## Reaction sequence 1
Step 1: UDP-glucose => UDP-glucuronate. UDP-glucose + H2O + 2 NAD+ <=> UDP-glucuronate + 2 NADH + 2 H+ (R00286, EC 1.1.1.22). Catalysed by UDPglucose 6-dehydrogenase: CO657_15305.
Step 2: UDP-glucuronate <=> UDP-D-galacturonate (R01385, EC 5.1.3.6). Catalysed by UDP-glucuronate 4-epimerase: CO657_15360.

## Further reactions
* L-Gulonate <=> L-Gulono-1,4-lactone. L-Gulono-1,4-lactone + H2O <=> L-Gulonate (R02933, EC 3.1.1.17). Catalysed by gluconolactonase: CO657_34255, CO657_17870, CO657_29325.
* L-Galactose => L-Galactono-1,4-lactone. L-Galactose + NAD+ <=> L-Galactono-1,4-lactone + NADH + H+ (R07675, EC 1.1.1.122). Catalysed by D-threo-aldose 1-dehydrogenase: CO657_00780, CO657_24180, CO657_24200, CO657_24285.
* D-Glucuronolactone <=> D-Glucarate. D-Glucuronolactone + NAD+ + 2 H2O <=> D-Glucarate + NADH + H+ (R02957, EC 1.2.1.3). Catalysed by aldehyde dehydrogenase (NAD+): CO657_33785.
* 5-Dehydro-4-deoxy-D-glucarate <=> 2,5-Dioxopentanoate. 5-Dehydro-4-deoxy-D-glucarate <=> 2,5-Dioxopentanoate + H2O + CO2 (R02279, EC 4.2.1.41). Catalysed by 5-dehydro-4-deoxyglucarate dehydratase: kdgD (CO657_08465).
* 2,5-Dioxopentanoate <=> 2-Oxoglutarate. 2,5-Dioxopentanoate + NADP+ + H2O <=> 2-Oxoglutarate + NADPH + H+ (R00264, EC 1.2.1.26, 1.2.1.3). Catalysed by aldehyde dehydrogenase (NAD+): CO657_33785; 2,5-dioxopentanoate dehydrogenase: CO657_26620, CO657_30275.
* D-Galacturonate => D-Galactaro-1,5-lactone. D-Galacturonate + NAD+ <=> D-Galactaro-1,5-lactone + NADH + H+ (R10841, EC 1.1.1.203). Catalysed by uronate dehydrogenase: CO657_25715, CO657_26440.
* L-Arabinonate <=> 2-Dehydro-3-deoxy-L-arabinonate. L-Arabinonate <=> 2-Dehydro-3-deoxy-L-arabinonate + H2O (R02522, EC 4.2.1.25). Catalysed by L-arabonate dehydrase: CO657_14915.
* D-Galactarate <=> 5-Dehydro-4-deoxy-D-glucarate. D-Galactarate <=> 5-Dehydro-4-deoxy-D-glucarate + H2O (R05608, EC 4.2.1.42). Catalysed by L-talarate/galactarate dehydratase: CO657_26630.

This pathway is Ascorbate and aldarate metabolism - Rhizobium acidisoli.
KEGG pathway rad00053
Class: Metabolism > Carbohydrate metabolism

## Modules complete in this genome
* UDP-GlcA/GalA biosynthesis, UDP-Glc => UDP-GlcA => UDP-GalA (M00999)
